Neural crest cell migration in cancer
Sus scrofa pathway, WikiPathways WP4565
This pathway was inferred from Homo sapiens pathway WP4565.gpml (WP4565_r139821) with a 94.0% conversion rate.
Classified as: neuroblastoma; cancer pathway; signaling pathway; migratory neural crest cell; brain-derived neurotrophic factor signaling pathway; cancer

Neural crest cells migrate and invade as part of normal development, but also as part of neuroblastoma metastasis in cancer. Many of the same growth factors, receptors and signaling pathways are involved. The participation of NTRK2 (TrkB), KIDINS220, and SORT1 (Sortilin) appear to be unique to the cancer signaling case, as well as the role for the intracellular domain fragment of NGFR (NGFR-ICD or p75ICD). Also see the closely related pathway, "Neural crest cells during development" (WP4564).

How the pathway is wired (the order is not curated; it follows the arrows of the diagram):
1. BDNF modifies NGFR:NTRK2:SORT1 complex
2. NGFR:NTRK2:SORT1 complex -> NGFR (dashed line)
3. NGFR -> (AKT2, AKT3, AKT1 {P}) (dashed line)
4. (AKT2, AKT3, AKT1 {P}) -> (AKT3, AKT1 {P}, AKT2)
5. (AKT3, AKT1 {P}, AKT2) -> FOS:JUN complex
6. FOS:JUN complex drives transcription or translation of (TWIST1, CDH11)
7. BDNF binds NTRK2:KIDINS220 {P}:NGFR complex
8. BDNF binds NGFR:NTRK2 complex
9. (EPHB1, EPHB2, EPHB3, EPHB4, EPHB6) -> NTRK2:KIDINS220 {P}:NGFR complex (dashed line)
10. (EPHB1, EPHB2, EPHB3, EPHB4, EPHB6) -> ARF1 (dashed line)
11. (EPHB1, EPHB2, EPHB3, EPHB4, EPHB6) -> RAC1 {P} (dashed line)
12. (EPHB1, EPHB2, EPHB3, EPHB4, EPHB6) -> STAT3 {P} (dashed line)
13. ARF1 -> MMP8 (dashed line)
14. MMP8 -> Invasion (dashed line)
15. RAC1 {P} -> RHOA (dashed line)
16. RHOA -> Cytokeleton remodeling (dashed line)
17. Cytokeleton remodeling -> Invasion (dashed line)
18. STAT3 {P} -> STAT3 {P} [nucleus]
19. STAT3 {P} [nucleus] drives transcription or translation of (MMP2, TWIST1, MMP9)
20. F2RL2 -> RAC1 (dashed line)
21. RAC1 -> RAC1 {P}
22. RAC1 {P} -> (PAK2, PAK3, PAK4, PAK5, PAK6, PAK1 {P})
23. (PAK2, PAK3, PAK4, PAK5, PAK6, PAK1 {P}) -| RHOA
24. PIK3CA:PIK3CB:PIK3CD:PIK3R3:PIK3R4:PIK3R5:PIK3R6:PIK3CG complex -> (AKT2, AKT3, AKT1 {P}) (dashed line)

Also drawn, without a connecting line: MMP2; MMP9

Members (42): AKT2, AKT3, CDH11, NGEF, FOS, EPHB1, MMP9, MMP2, PIK3CA, PIK3CB, PIK3CD, PIK3R3, PIK3R4, PIK3R5, PIK3R6, TIAM1, TRIO, NTRK2, MMP8, TWIST1, PIK3CG, ARF1, RAC1, AKT1, KIDINS220, BDNF, F2RL2, JUN, RHOA, STAT3, NGFR, EPHB2, EPHB3, EPHB4, EPHB6, PAK2, PAK3, PAK4, PAK5, PAK6, PAK1, SORT1

Diagram labels: Increased level of EMT markers; Nucleus; Cytoplasm
References:
- Wislet S et al. (2018) From Neural Crest Development to Cancer and Vice Versa: How p75NTRand (Pro)neurotrophins Could Act on Cell Migration and Invasion? Front Mol Neurosci. PMID 30190671